Organism: Liquorilactobacillus satsumensis DSM 16230 = JCM 12392. Proteins placed by automatic annotation (unreviewed entries).

Sub-pathway: D-alanine from L-alanine
Step 1 of 1: alanine racemase (EC 5.1.1.1). Genes: FD50_GL002276 (A0A0R1V4C8)
  L-alanine = D-alanine [RHEA:20249]

Pathway: D-alanine biosynthesis (amino-acid biosynthesis) in Liquorilactobacillus satsumensis DSM 16230 = JCM 12392.
